Pathway: Arginine and proline metabolism - Psittacula echo (Mauritius parakeet)
KEGG pathway pech00330
Organism: Psittacula echo (Mauritius parakeet) (Eukaryotes > Animals > Birds > Psittaciformes)
Genes are placed on KEGG's reference pathway by orthology. The organism may not use every step.
Only part of this genome's gene assignments is listed here.
Class: Metabolism > Amino acid metabolism

[Creatine pathway (module M00047, complete in this genome)]
1. L-Arginine <=> Guanidinoacetate. L-Arginine + Glycine <=> L-Ornithine + Guanidinoacetate (R00565, EC 2.1.4.1). Catalysed by glycine amidinotransferase: GATM (308225701).
2. Guanidinoacetate => Creatine. S-Adenosyl-L-methionine + Guanidinoacetate <=> S-Adenosyl-L-homocysteine + Creatine (R01883, EC 2.1.1.2). Catalysed by guanidinoacetate N-methyltransferase: GAMT (308229641).
3. Creatine => Phosphocreatine. ATP + Creatine <=> ADP + Phosphocreatine (R01881, EC 2.7.3.2). Catalysed by creatine kinase: CKB (308221448), CKMT2 (308231746).
4. Phosphocreatine => Creatinine. Phosphocreatine <=> Creatinine + Orthophosphate (R07420). Non-enzymatic.

[Further reactions]
* L-Arginine => Agmatine. L-Arginine <=> Agmatine + CO2 (R00566, EC 4.1.1.19). Catalysed by arginine decarboxylase: AZIN2 (308228752).
* N4-Acetylaminobutanal => 4-Acetamidobutanoate. N4-Acetylaminobutanal + NAD+ + H2O <=> 4-Acetamidobutanoate + NADH + H+ (R05050, EC 1.2.1.3). Catalysed by aldehyde dehydrogenase family 9 member A1: ALDH9A1 (308223631).
* L-Arginine => N(omega)-Hydroxyarginine. L-Arginine + Oxygen + NADPH + H+ <=> N(omega)-Hydroxyarginine + NADP+ + H2O (R00558, EC 1.14.13.39). Catalysed by nitric-oxide synthase, brain: NOS1 (308226716); nitric-oxide synthase, inducible: NOS2 (308227593).
* N(omega)-Hydroxyarginine => Nitric oxide. NADPH + 2 N(omega)-Hydroxyarginine + 2 Oxygen + H+ <=> NADP+ + 2 Nitric oxide + 2 L-Citrulline + 2 H2O (R00111, EC 1.14.13.39). Catalysed by nitric-oxide synthase, brain: NOS1; nitric-oxide synthase, inducible: NOS2.
* 4-Aminobutanoate => 4-Guanidinobutanoate. L-Arginine + 4-Aminobutanoate <=> L-Ornithine + 4-Guanidinobutanoate (R01989, EC 2.1.4.1). Catalysed by glycine amidinotransferase: GATM.
* 4-Aminobutanoate => Homocarnosine. Homocarnosine + H2O <=> 4-Aminobutanoate + L-Histidine (R01992, EC 3.4.13.20). Catalysed by beta-Ala-His dipeptidase: CNDP1 (308218136).
* 4-Aminobutyraldehyde => 4-Aminobutanoate. 4-Aminobutyraldehyde + NADP+ + H2O <=> 4-Aminobutanoate + NADPH + H+ (R01986, EC 1.2.1.3). Catalysed by aldehyde dehydrogenase family 9 member A1: ALDH9A1.
* 4-Aminobutyraldehyde => 4-Aminobutanoate. 4-Aminobutyraldehyde + NAD+ + H2O <=> 4-Aminobutanoate + NADH + H+ (R02549, EC 1.2.1.3). Catalysed by aldehyde dehydrogenase family 9 member A1: ALDH9A1.

[Modules complete in this genome]
* Creatine pathway (M00047)
